One subsystem of EMBL GEMs bacterium 336 3, a genome-scale metabolic model of bacterium 336 3: 6 reactions and 7 genes.
The model file names no subsystems; reactions are grouped by the subsystem or pathway that their identifiers have in BiGG, VMH, KEGG or MetaCyc, so a group may be only a fragment of its pathway.

reaction | equation | compartment | EC | gene rule | PMID
Isocitrate lyase | Isocitrate → Glyoxylate + Succinate | cytosol | 4.1.3.1 | WP_054037430.1 | -
Malate synthase | Acetyl-CoA + Glyoxylate + H2O → CoA + H+ + L-Malate | cytosol | 2.3.3.9 | WP_054038994.1 | -
Malic enzyme (NADP) | L-Malate + NADP+ → CO2 + NADPH + Pyruvate | cytosol | 1.1.1.40 | WP_054042104.1 | -
Inorganic diphosphatase | H2O + Diphosphate → H+ + 2 Phosphate | cytosol | 3.6.1.1 | WP_054041480.1 or WP_054042599.1 or WP_054043345.1 | -
Inorganic triphosphatase | H2O + Inorganic triphosphate → H+ + Phosphate + Diphosphate | cytosol | 3.6.1.25 | WP_054041480.1 or WP_054042599.1 | -
Phosphoenolpyruvate carboxykinase | ATP + Oxaloacetate → ADP + CO2 + Phosphoenolpyruvate | cytosol | 4.1.1.49 | WP_054040190.1 | -

Genes: WP_054037430.1, WP_054038994.1, WP_054042104.1, WP_054041480.1, WP_054042599.1, WP_054043345.1, WP_054040190.1

Subsystem: Anaplerotic Reactions